# Protein modification > lipidation > Cys-linked prenylation > type-I protein prenyltransferase complex > subunit beta

Organism: Galdieria sulphuraria
Source: MapMan bin assignment (Mercator4 X4, Ensembl Plants 39)

Genes assigned to this bin (1):
- Gasu_19270 (protein farnesyltransferase subunit beta)

Identifier: 18.7.2.1.2
Parent bin: Protein modification > lipidation > Cys-linked prenylation > type-I protein prenyltransferase complex
